L-valine degradation in Streptomyces malaysiensis

Class: Amino-acid degradation. Proteins placed by automatic annotation (unreviewed entries).

Member: valine dehydrogenase (NAD(+)) (EC 1.4.1.23). Genes: SMF913_14946 (A0A2J7ZF68)
  L-valine + NAD(+) + H2O = 3-methyl-2-oxobutanoate + NH4(+) + NADH + H(+) [RHEA:30763]
